Set: KEGG_SIGNAL_PEPTIDASE,_ENDOPLASMIC_RETICULUM-TYPE
Species: Populus trichocarpa
Database: PlantGSEA
Description: signal peptidase, endoplasmic reticulum-type

Genes (2):
- Potri.003G062800
- Potri.001G171200
